Organism: Brassica napus
Source: MapMan bin assignment (PLAZA 5.0)

Genes assigned to this bin (5):
A04p27010, A05p10120, C04p12510, C04p13130, C04p64420

MapMan bin: Cell wall organisation > cell wall proteins > hydroxyproline-rich glycoprotein activities > extensin activities > extensin glycosylation > extensin beta-1,3-arabinofuranosyltransferase (XEG113)
Identifier: 21.4.1.3.3.3
Parent bin: Cell wall organisation > cell wall proteins > hydroxyproline-rich glycoprotein activities > extensin activities > extensin glycosylation
